A KEGG organism pathway
Organism: Streptomyces lunaelactis (Prokaryotes > Bacteria > Actinomycetota > Streptomyces)
Projected from a reference pathway through KEGG orthologs, so not all of it need apply to this organism.

Reaction sequence 1
(1) Sulfate <=> Adenylyl sulfate. ATP + Sulfate <=> Diphosphate + Adenylyl sulfate (R00529, EC 2.7.7.4). Catalysed by sulfate adenylyltransferase subunit 1: SLUN_31135; sulfate adenylyltransferase subunit 2: SLUN_31140.
(2) Adenylyl sulfate => 3'-Phosphoadenylyl sulfate. ATP + Adenylyl sulfate <=> ADP + 3'-Phosphoadenylyl sulfate (R00509, EC 2.7.1.25). Catalysed by adenylylsulfate kinase: cysC (SLUN_31145).
(3) 3'-Phosphoadenylyl sulfate => Sulfite. Thioredoxin + 3'-Phosphoadenylyl sulfate <=> Thioredoxin disulfide + Sulfite + Adenosine 3',5'-bisphosphate (R02021, EC 1.8.4.8). Catalysed by phosphoadenosine phosphosulfate reductase: SLUN_31150.
(4) Sulfite <=> Hydrogen sulfide. Hydrogen sulfide + 6 Oxidized ferredoxin + 3 H2O <=> Sulfite + 6 Reduced ferredoxin + 6 H+ (R00859, EC 1.8.7.1). Catalysed by sulfite reductase (ferredoxin): SLUN_31160.

Further reactions
- O-Succinyl-L-homoserine + Hydrogen sulfide => Succinate + L-Homocysteine. O-Succinyl-L-homoserine + Hydrogen sulfide <=> L-Homocysteine + Succinate (R01288, EC 2.5.1.48). Catalysed by cystathionine gamma-synthase: SLUN_25180.
- Thiosulfate => Sulfite. Thiosulfate + Cyanide ion <=> Sulfite + Thiocyanate (R01931, EC 2.8.1.1). Catalysed by thiosulfate/3-mercaptopyruvate sulfurtransferase: SLUN_04630, SLUN_18410, SLUN_29675.
- Alkanesulfonate => Sulfite. Alkanesulfonate + Reduced FMN + Oxygen <=> Aldehyde + FMN + Sulfite + H2O (R07210, EC 1.14.14.5). Catalysed by FMN reductase: ssuE (SLUN_03525), SLUN_20605.
- Methanesulfonic acid => Sulfite. Methanesulfonic acid + Reduced FMN + Oxygen <=> FMN + Sulfite + H2O + Formaldehyde (R10206, EC 1.14.14.34, 1.14.14.5). Catalysed by FMN reductase: ssuE, SLUN_20605.

Other genes on the map
- SLUN_31130: sulfate ABC transporter substrate-binding protein [K15553]
- SLUN_31120: sulfate ABC transporter permease [K15554]
- SLUN_31125: sulfate ABC transporter ATP-binding protein [K15555; EC 7.6.2.14]

The pathway described above: Sulfur metabolism - Streptomyces lunaelactis
KEGG pathway slk00920
Class: Metabolism > Energy metabolism

Sulfur is an essential element for life and the metabolism of organic sulfur compounds plays an important role in the global sulfur cycle. Sulfur occurs in various oxidation states ranging from +6 in sulfate to -2 in sulfide (H2S). Sulfate reduction can occur in both an energy consuming assimilatory pathway and an energy producing dissimilatory pathway. The assimilatory pathway, which is found in a wide range of organisms, produces reduced sulfur compounds for the biosynthesis of S-containing amino acids and does not lead to direct excretion of sulfide. In the dissimilatory pathway, which is restricted to obligatory anaerobic bacterial and archaeal lineages, sulfate (or sulfur) is the terminal electron acceptor of the respiratory chain producing large quantities of inorganic sulfide. Both pathways start from the activation of sulfate by reaction with ATP to form adenylyl sulfate (APS). In the assimilatory pathway APS is converted to 3'-phosphoadenylyl sulfate (PAPS) and then reduced to sulfite, and sulfite is further reduced to sulfide by the assimilatory sulfite reductase. In the dissimilatory pathway APS is directly reduced to sulfite, and sulfite is further reduced to sulfide by the dissimilatory sulfite reductase. The capacity for oxidation of sulfur is quite widespread among bacteria and archaea, comprising phototrophs and chemolithoautotrophs. The SOX (sulfur-oxidation) system is a well-known sulfur oxidation pathway and is found in both photosynthetic and non-photosynthetic sulfur-oxidizing bacteria. Green sulfur bacteria and purple sulfur bacteria carry out anoxygenic photosynthesis with reduced sulfur compounds such as sulfide and elemental sulfur, as well as thiosulfate (in some species with the SOX system), as the electron donor for photoautotrophic growth. In some chemolithoautotrophic sulfur oxidizers (such as Thiobacillus denitrificans), it has been suggested that dissimilatory sulfur reduction enzymes operate in the reverse direction, forming a sulfur oxidation pathway from sulfite to APS and then to sulfate.

Modules complete in this genome
- Assimilatory sulfate reduction, sulfate => H2S (M00176)
